Organism: Oryza brachyantha
Source: MapMan bin assignment (PLAZA 5.0)

Genes assigned to this bin (2):
- LOC102707840 (dual specificity protein kinase YAK1 homolog)
- LOC102711061 (dual specificity protein kinase YAK1 homolog)

MapMan bin: Multi-process regulation > TOR (Target Of Rapamycin) signalling > protein kinase (YAK1)
Identifier: 27.10.3
Parent bin: Multi-process regulation > TOR (Target Of Rapamycin) signalling
